Organism: Spirodela polyrhiza
Source: MapMan bin assignment (MapMan store resource 545)

Genes assigned to this bin (1):
- spipo3g0041800

MapMan bin: RNA processing > RNA export > receptor-mediated nuclear transport > nuclear transport receptor activities > snRNA transport karyopherin (XPO5)
Identifier: 16.3.1.1.2
Parent bin: RNA processing > RNA export > receptor-mediated nuclear transport > nuclear transport receptor activities
